Organism: Cardamine hirsuta
Source: MapMan bin assignment (PLAZA 5.0)

Spermidine disinapoyl transferase (3):
CARHR206060, CARHR267230, CARHR206070

Spermidine hydroxycinnamoyl transferase (1):
CARHR109590

N-acetyltransferase (1):
CARHR133810

MapMan bin: Polyamine metabolism > polyamine conjugation
Identifier: 8.4
Parent bin: Polyamine metabolism
Child terms with annotated genes: Polyamine metabolism > polyamine conjugation > spermidine disinapoyl transferase (3); Polyamine metabolism > polyamine conjugation > spermidine hydroxycinnamoyl transferase (1); Polyamine metabolism > polyamine conjugation > polyamine N-acetyltransferase (NATA) (1)
